Aradu.KT95M targets
Arachis duranensis, PlantRegMap

Method: promoter motif matches that lie in conserved elements or pass the FunTFBS conservation filter

Targets with a functional binding site (FunTFBS) (42):
Aradu.L3DMT, Aradu.LRX3N, Aradu.PD7X7, Aradu.W4DDQ, Aradu.508UP, Aradu.N1IDK, Aradu.0R12J, Aradu.C2STD, Aradu.LP8UK, Aradu.DW1LC, Aradu.3HF0R, Aradu.KR8L4, Aradu.4DZ5R, Aradu.Y6LUX, Aradu.52GNW, Aradu.YT4C2, Aradu.WHT5K, Aradu.0KF8R, Aradu.AZ96U, Aradu.Y876Y, Aradu.51XAU, Aradu.H56YA, Aradu.19F6X, Aradu.RM7GK, Aradu.V1EBC,
Aradu.MRA83, Aradu.YQT6I, Aradu.075C2, Aradu.0S6LE, Aradu.23I92, Aradu.QS6AU, Aradu.JUU8Y, Aradu.83N8C, Aradu.RA5XM, Aradu.T3MSJ, Aradu.610GW, Aradu.743RI, Aradu.VA1N9, Aradu.22647, Aradu.S0KU9, Aradu.WZ2TS, Aradu.L1J51

Targets with a motif in a conserved element (262):
Aradu.0291B, Aradu.04L8A, Aradu.085ZD, Aradu.0HX8D, Aradu.0I018, Aradu.0R5SE, Aradu.12M4Z, Aradu.15WFY, Aradu.16W66, Aradu.17F9I, Aradu.19SA2, Aradu.1B07H, Aradu.1DT27, Aradu.1DV9M, Aradu.1F1FD, Aradu.1XR31, Aradu.22BDB, Aradu.27XB8, Aradu.2CQ5F, Aradu.2F17T, Aradu.2J34R, Aradu.34YIE, Aradu.36SKU, Aradu.39IAR, Aradu.3D1M6,
Aradu.3D2PD, Aradu.3J4Q3, Aradu.3QT4K, Aradu.3WL67, Aradu.3ZV3U, Aradu.40DSM, Aradu.42YD4, Aradu.4574I, Aradu.45T90, Aradu.47R5R, Aradu.49WWP, Aradu.4AG6X, Aradu.4EB0K, Aradu.4G24A, Aradu.4IR6I, Aradu.4N88U, Aradu.4U0DY, Aradu.5113I, Aradu.51E8U, Aradu.583N0, Aradu.5D5JN, Aradu.5G83P, Aradu.5MM0E, Aradu.5W2E7, Aradu.5WJ1Q,
Aradu.5Y217, Aradu.60A6N, Aradu.60KGU, Aradu.6CQ40, Aradu.6J2GA, Aradu.6Y8G9, Aradu.73C42, Aradu.7895E, Aradu.7K688, Aradu.7Q1FC, Aradu.7W9JR, Aradu.86KS5, Aradu.8766K, Aradu.87SDL, Aradu.886L0, Aradu.88E60, Aradu.8G7WX, Aradu.8WP5Z, Aradu.91WF3, Aradu.920XA, Aradu.93UPL, Aradu.98KS9, Aradu.9AG99, Aradu.9AX0N, Aradu.9C6DQ,
Aradu.9T8WJ, Aradu.9Y9V0, Aradu.AE3BW, Aradu.AG1V3, Aradu.AQC23, Aradu.AR3HB, Aradu.AX5BM, Aradu.AYC9R, Aradu.B8V9A, Aradu.BS3D3, Aradu.CK0W6, Aradu.CL7XX, Aradu.CTE87, Aradu.CV1R5, Aradu.DH725, Aradu.DQQ0U, Aradu.DU7VI, Aradu.E2VTX, Aradu.E7DEE, Aradu.EDD1N, Aradu.EDD9R, Aradu.EJB44, Aradu.EPS0C, Aradu.F48HI, Aradu.F5BID,
Aradu.F7E59, Aradu.F7LJA, Aradu.FB1UL, Aradu.FI2AB, Aradu.FJQ8M, Aradu.FLF9T, Aradu.FZ70I, Aradu.G244P, Aradu.G28T8, Aradu.G28W3, Aradu.G76IS, Aradu.G9RDZ, Aradu.GA8EY, Aradu.GDG5H, Aradu.GH8LH, Aradu.GU9VX, Aradu.GX9A4, Aradu.H0SGA, Aradu.H15D7, Aradu.H3B9I, Aradu.H4MY7, Aradu.H6K8J, Aradu.H7DQX, Aradu.H88LD, Aradu.H976G,
Aradu.H9GMI, Aradu.HB3BT, Aradu.HEU6H, Aradu.HHI57, Aradu.HJZ2Z, Aradu.HK2NU, Aradu.HS8FV, Aradu.I0XCB, Aradu.I197Y, Aradu.I47RX, Aradu.I4EMU, Aradu.I4MAR, Aradu.I8M07, Aradu.IE2TT, Aradu.ILI4X, Aradu.IRH1H, Aradu.IS0KS, Aradu.IT2VY, Aradu.IWT7W, Aradu.J09QX, Aradu.J568K, Aradu.J822K, Aradu.JG252, Aradu.JI7Q5, Aradu.JKC5A,
Aradu.JWM4N, Aradu.K6L2T, Aradu.K9G81, Aradu.KD00B, Aradu.KI23V, Aradu.KJ4ZH, Aradu.KN90T, Aradu.KW9UI, Aradu.KZV99, Aradu.L18YW, Aradu.L6VRR, Aradu.LI04Q, Aradu.LJC5T, Aradu.LK1UG, Aradu.LNM5C, Aradu.LTA3C, Aradu.LW197, Aradu.M0IUH, Aradu.M5317, Aradu.M601R, Aradu.M64BQ, Aradu.M89BE, Aradu.MA01V, Aradu.MRR38, Aradu.MV4ZQ,
Aradu.MW4MQ, Aradu.N1U18, Aradu.N2G7A, Aradu.N49RI, Aradu.NJ2WV, Aradu.NNP8F, Aradu.P6CBV, Aradu.P9SB8, Aradu.PCZ19, Aradu.PFW0R, Aradu.PX9A0, Aradu.Q4JMF, Aradu.Q74TI, Aradu.Q81QE, Aradu.QIZ46, Aradu.QV4X1, Aradu.R24NX, Aradu.R2RMR, Aradu.R8C4V, Aradu.R8Y2X, Aradu.RU31K, Aradu.RY508, Aradu.S4P4Y, Aradu.SB00U, Aradu.SGK85,
Aradu.SI0S1, Aradu.SM4R2, Aradu.SNK21, Aradu.SP13R, Aradu.STE5E, Aradu.T3IMA, Aradu.T3TT2, Aradu.T45BF, Aradu.T50NW, Aradu.T5UQE, Aradu.TEL0Q, Aradu.TJK3R, Aradu.TP0P3, Aradu.TU64R, Aradu.U22U9, Aradu.UDC1Q, Aradu.UHX2I, Aradu.UJ61F, Aradu.UVM2A, Aradu.UX6YU, Aradu.UY6CA, Aradu.UYK4J, Aradu.V7BYP, Aradu.V7R7T, Aradu.V95S0,
Aradu.VFI50, Aradu.VJ1BE, Aradu.VP9KQ, Aradu.W3NUX, Aradu.W3YJN, Aradu.W7LFI, Aradu.WG7B0, Aradu.WJ2TG, Aradu.WLS5Y, Aradu.WPE6M, Aradu.WV00J, Aradu.WWU9B, Aradu.WX32R, Aradu.X16AU, Aradu.X93MZ, Aradu.XF675, Aradu.XGI6B, Aradu.XT4RY, Aradu.Y178G, Aradu.Y4UTY, Aradu.Y5WFV, Aradu.Y7IQR, Aradu.Y933B, Aradu.YM4KE, Aradu.YN1Y7,
Aradu.YRE5K, Aradu.YTF7E, Aradu.YUY1S, Aradu.Z0JID, Aradu.Z639Y, Aradu.Z9Z80, Aradu.ZF55W, Aradu.ZR2TS, Aradu.ZT6AS, Aradu.ZX312, Aradu.ZYE2B, Aradu.ZYM67
